Pathway: Base excision repair - Halomonas binhaiensis
KEGG pathway hbh03410
Organism: Halomonas binhaiensis (Prokaryotes > Bacteria > other Gammaproteobacteria > Halomonas)
Projected from a reference pathway through KEGG orthologs, so not all of it need apply to this organism.
Class: Genetic Information Processing > Replication and repair

Genes
- nth (E4T21_08755): endonuclease III [K10773; EC 3.2.2.-, 4.2.99.18]
- ung (E4T21_11430): uracil-DNA glycosylase [K03648; EC 3.2.2.27]
- mutY (E4T21_00375): A/G-specific adenine glycosylase [K03575; EC 3.2.2.31]
- mutM (E4T21_02830): bifunctional DNA-formamidopyrimidine glycosylase/DNA-(apurinic or apyrimidinic site) lyase [K10563; EC 3.2.2.23, 4.2.99.18]
- E4T21_17330: helix-turn-helix domain-containing protein [K13529; EC 3.2.2.21]
- E4T21_18110: DNA-3-methyladenine glycosylase I [K01246; EC 3.2.2.20]
- xthA (E4T21_07485): exodeoxyribonuclease III [K01142; EC 3.1.11.2]
- xth (E4T21_20940): exodeoxyribonuclease III [K01142; EC 3.1.11.2]
- polA (E4T21_01480): DNA polymerase I [K02335; EC 2.7.7.7]
- E4T21_18470: DHH family phosphoesterase [K07462; EC 3.1.-.-]
- ligA (E4T21_17020): NAD-dependent DNA ligase LigA [K01972; EC 6.5.1.2]
- ligB (E4T21_18820): NAD-dependent DNA ligase LigB [K01972; EC 6.5.1.2]
